Glyoxylate and dicarboxylate metabolism - Pseudomonas abietaniphila
KEGG pathway pabn00630
Organism: Pseudomonas abietaniphila (Prokaryotes > Bacteria > other Gammaproteobacteria > Pseudomonas)
Genes are placed on KEGG's reference pathway by orthology. The organism may not use every step.
Only part of this genome's gene assignments is listed here.
Class: Metabolism > Carbohydrate metabolism

[Glyoxylate cycle (module M00012, partly present)]
1) Acetyl-CoA + Oxaloacetate <=> Citrate. Citrate + CoA <=> Acetyl-CoA + H2O + Oxaloacetate (R00351, EC 2.3.3.5). Catalysed by 2-methylcitrate synthase: prpC (ABDX87_01760).
2) Citrate <=> cis-Aconitate. Citrate <=> cis-Aconitate + H2O (R01325, EC 4.2.1.3). Catalysed by aconitate hydratase 2 / 2-methylisocitrate dehydratase: acnB (ABDX87_21495).
3) cis-Aconitate <=> Isocitrate. Isocitrate <=> cis-Aconitate + H2O (R01900, EC 4.2.1.3). Catalysed by aconitate hydratase 2 / 2-methylisocitrate dehydratase: acnB.
4) Isocitrate => Glyoxylate. Isocitrate <=> Succinate + Glyoxylate (R00479, EC 4.1.3.1). Catalysed by isocitrate/methylisocitrate lyase: aceA (ABDX87_05350).
5) Acetyl-CoA + Glyoxylate => (S)-Malate. Reaction R00472 or R00473 then R10612.
6) (S)-Malate <=> Oxaloacetate. Reaction R00342.

[Further reactions]
Glycolate + Oxygen <=> Glyoxylate + Hydrogen peroxide (R00475, EC 1.1.3.15). Catalysed by glycolate dehydrogenase FAD-linked subunit: glcD (ABDX87_23315).
Hydrogen peroxide => Oxygen. 2 Hydrogen peroxide <=> Oxygen + 2 H2O (R00009, EC 1.11.1.6). Catalysed by catalase: katE (ABDX87_13475).
Glycine => Ammonia. Glycine + Tetrahydrofolate + NAD+ <=> 5,10-Methylenetetrahydrofolate + Ammonia + CO2 + NADH + H+ (R01221, EC 1.4.1.27). Catalysed by dihydrolipoyl dehydrogenase: lpdA (ABDX87_14005), lpdA (ABDX87_24435); glycine cleavage system T protein (aminomethyltransferase): gcvT (ABDX87_09080), gcvT (ABDX87_14970).
Glycolaldehyde <=> Glycolate. Glycolaldehyde + NAD+ + H2O <=> Glycolate + NADH + H+ (R01333, EC 1.2.1.21). Catalysed by lactaldehyde dehydrogenase / glycolaldehyde dehydrogenase: aldA (ABDX87_02090).
Glycolate => Glyoxylate. Glycolate + Acceptor <=> Glyoxylate + Reduced acceptor (R00476, EC 1.1.99.14). Catalysed by glycolate dehydrogenase FAD-linked subunit: glcD.
Hydroxypyruvate <=> 2-Hydroxy-3-oxopropanoate (R01394, EC 5.3.1.22). Catalysed by hydroxypyruvate isomerase: hyi (ABDX87_27420).
Acetate => Acetyl-CoA. ATP + Acetate + CoA <=> AMP + Diphosphate + Acetyl-CoA (R00235, EC 6.2.1.1). Catalysed by acetyl-CoA synthetase: acs (ABDX87_10290), acs (ABDX87_21160).
N-Formylderivatives => Formate. N-Formyl-L-glutamate + H2O <=> Formate + L-Glutamate (R00525, EC 3.5.1.68). Catalysed by N-formylglutamate deformylase: hutG (ABDX87_15705).
N-Formylderivatives => Formate. 10-Formyltetrahydrofolate + H2O <=> Formate + Tetrahydrofolate (R00944, EC 3.5.1.10). Catalysed by formyltetrahydrofolate deformylase: purU (ABDX87_08255), purU (ABDX87_11950).
